Organism: Actinoplanes regularis. Proteins placed by automatic annotation (unreviewed entries).

Sub-pathway: L-homocysteine from S-adenosyl-L-homocysteine
Step 1 of 1: adenosylhomocysteinase (EC 3.13.2.1). Genes: ahcY (SAMN06264365_10319, A0A238X3Z4)
  S-adenosyl-L-homocysteine + H2O = L-homocysteine + adenosine [RHEA:21708]

Pathway: L-homocysteine biosynthesis (amino-acid biosynthesis) in Actinoplanes regularis.
